Organism: Aquisalimonas 2447, genome GCF_012044895.1 (Gammaproteobacteria); 9 of 9 orthologous groups of one pathway present.

- LpxA, Acyl-[acyl carrier protein]--UDP-N-acetylglucosamine O-acyltransferase (COG1043; EC 2.3.1.129): KU884_RS10435 (WP_167782584.1, 257 aa), KU884_RS10460 (WP_167782588.1, 256 aa)
  a (3R)-hydroxyacyl-[ACP] + UDP-N-acetyl-alpha-D-glucosamine = a UDP-3-O-[(3R)-3-hydroxyacyl]-N-acetyl-alpha-D-glucosamine + holo-[ACP]
- LpxC, UDP-3-O-acyl-N-acetylglucosamine deacetylase (COG0774; EC 3.5.1.108): KU884_RS14405 (WP_167783278.1, 306 aa)
  a UDP-3-O-[(3R)-3-hydroxyacyl]-N-acetyl-alpha-D-glucosamine + H2O = a UDP-3-O-[(3R)-3-hydroxyacyl]-alpha-D-glucosamine + acetate
- LpxD, UDP-3-O-[3-hydroxymyristoyl] glucosamine N-acyltransferase (COG1044; EC 2.3.1.191): KU884_RS10470 (WP_167782590.1, 354 aa), KU884_RS12295 (WP_167782902.1, 194 aa)
  a UDP-3-O-[(3R)-3-hydroxyacyl]-alpha-D-glucosamine + a (3R)-hydroxyacyl-[ACP] = a UDP-2-N,3-O-bis[(3R)-3-hydroxyacyl]-alpha-D-glucosamine + holo-[ACP] + H(+)
- LpxB, Lipid A disaccharide synthetase (COG0763; EC 2.4.1.182): KU884_RS10455 (WP_167782587.1, 390 aa)
  a lipid X + a UDP-2-N,3-O-bis[(3R)-3-hydroxyacyl]-alpha-D-glucosamine = a lipid A disaccharide + UDP + H(+)
- LpxK, Tetraacyldisaccharide-1-P 4'-kinase (Lipid A 4'-kinase) (COG1663; EC 2.7.1.130): KU884_RS10040 (WP_167782520.1, 338 aa)
  a lipid A disaccharide + ATP = a lipid IVA + ADP + H(+)
- KdsA, 3-deoxy-D-manno-octulosonic acid (KDO) 8-phosphate synthase (COG2877; EC 2.5.1.55): KU884_RS10410 (WP_167784212.1, 280 aa)
  D-arabinose 5-phosphate + phosphoenolpyruvate + H2O = 3-deoxy-alpha-D-manno-2-octulosonate-8-phosphate + phosphate
- KdsB, CMP-2-keto-3-deoxyoctulosonic acid synthetase (COG1212; EC 2.7.7.38): KU884_RS10035 (WP_167782519.1, 249 aa)
  3-deoxy-alpha-D-manno-oct-2-ulosonate + CTP = CMP-3-deoxy-beta-D-manno-octulosonate + diphosphate
- KdtA, 3-deoxy-D-manno-octulosonic-acid transferase (COG1519; EC 2.4.99.12;EC 2.4.99.13): KU884_RS17690 (WP_167783853.1, 422 aa)
  a lipid IVA + CMP-3-deoxy-beta-D-manno-octulosonate = an alpha-Kdo-(2->6)-lipid IVA + CMP + H(+); an alpha-Kdo-(2->6)-lipid IVA + CMP-3-deoxy-beta-D-manno-octulosonate = an alpha-Kdo-(2->4)-alpha-Kdo-(2->6)-lipid IVA + CMP + H(+)
- LpxP, Palmitoleoyl-ACP: Kdo2-lipid-IV acyltransferase (COG1560; EC 2.3.1.242): KU884_RS00380 (WP_167780767.1, 293 aa), KU884_RS17710 (WP_167783856.1, 311 aa)
  (9Z)-hexadecenoyl-[ACP] + alpha-Kdo-(2->4)-alpha-Kdo-(2->6)-lipid IVA (E. coli) = (9Z)-hexadecenoyl-(Kdo)2-lipid IVA (E. coli) + holo-[ACP]

Pathway or system: Lipid A biosynthesis.
